Amiloride-sensitive amine oxidase [copper-containing] (Membrane primary amine oxidase, AOC3, UniProt Q58D95)

Organism: Bos taurus
EC: 1.4.3.21
Copies in the complex: 2

Reactions catalysed:
Histamine + Water + Oxygen => Imidazole-4-acetaldehyde + Ammonia + Hydrogen peroxide
Tyramine + Water + Oxygen => Homovanillin + Hydrogen peroxide + Ammonia

Function:
Cell adhesion protein that participates in lymphocyte recirculation by mediating the binding of lymphocytes to peripheral lymph node vascular endothelial cells in an L-selectin-independent fashion. Has a monoamine oxidase activity (By similarity).